Pathway: Vitamin B6 metabolism - Agarivorans sp. OAG1
KEGG pathway agar00750
Organism: Agarivorans sp. OAG1 (Prokaryotes > Bacteria > other Gammaproteobacteria > Agarivorans)
Projected from a reference pathway through KEGG orthologs, so not all of it need apply to this organism.
Class: Metabolism > Metabolism of cofactors and vitamins

## Pyridoxal phosphate biosynthesis, erythrose-4P => pyridoxal-P (module M00124, complete in this genome)
1. D-Erythrose 4-phosphate <=> 4-Phospho-D-erythronate. D-Erythrose 4-phosphate + NAD+ + H2O <=> 4-Phospho-D-erythronate + NADH + H+ (R01825, EC 1.2.1.72). Catalysed by D-erythrose 4-phosphate dehydrogenase: epd (OAG1_34420).
2. 4-Phospho-D-erythronate <=> 2-Oxo-3-hydroxy-4-phosphobutanoate. 4-Phospho-D-erythronate + NAD+ <=> 2-Oxo-3-hydroxy-4-phosphobutanoate + NADH + H+ (R04210, EC 1.1.1.290). Catalysed by erythronate-4-phosphate dehydrogenase: pdxB (OAG1_16720).
3. 2-Oxo-3-hydroxy-4-phosphobutanoate <=> O-Phospho-4-hydroxy-L-threonine. O-Phospho-4-hydroxy-L-threonine + 2-Oxoglutarate <=> 2-Oxo-3-hydroxy-4-phosphobutanoate + L-Glutamate (R05085, EC 2.6.1.52). Catalysed by phosphoserine aminotransferase: OAG1_11110, serC (OAG1_14920).
4. O-Phospho-4-hydroxy-L-threonine => 2-Amino-3-oxo-4-phosphonooxybutyrate. O-Phospho-4-hydroxy-L-threonine + NAD+ <=> 2-Amino-3-oxo-4-phosphonooxybutyrate + NADH + H+ (R05681, EC 1.1.1.262). Catalysed by 4-hydroxythreonine-4-phosphate dehydrogenase: pdxA (OAG1_05400).
5. 2-Amino-3-oxo-4-phosphonooxybutyrate => 3-Amino-2-oxopropyl phosphate. 2-Amino-3-oxo-4-phosphonooxybutyrate <=> 3-Amino-2-oxopropyl phosphate + CO2 (R07406, EC 1.1.1.262). Catalysed by 4-hydroxythreonine-4-phosphate dehydrogenase: pdxA.
6. 3-Amino-2-oxopropyl phosphate => Pyridoxine phosphate. 3-Amino-2-oxopropyl phosphate + 1-Deoxy-D-xylulose 5-phosphate <=> Pyridoxine phosphate + Orthophosphate + 2 H2O (R05838, EC 2.6.99.2). Catalysed by pyridoxine 5-phosphate synthase: pdxJ (OAG1_12740).
7. Pyridoxine phosphate => Pyridoxal phosphate. Pyridoxine phosphate + Oxygen <=> Hydrogen peroxide + Pyridoxal phosphate (R00278, EC 1.4.3.5). Catalysed by pyridoxamine 5'-phosphate oxidase: pdxH (OAG1_13210).

## Further reactions
O-Phospho-4-hydroxy-L-threonine => 4-Hydroxy-L-threonine. O-Phospho-4-hydroxy-L-threonine + H2O <=> 4-Hydroxy-L-threonine + Orthophosphate (R05086, EC 4.2.3.1). Catalysed by threonine synthase: OAG1_34580.
Pyridoxal => Pyridoxal phosphate. ATP + Pyridoxal <=> ADP + Pyridoxal phosphate (R00174, EC 2.7.1.35). Catalysed by pyridoxine kinase: pdxY (OAG1_19180).
Pyridoxine <=> Pyridoxal. Pyridoxine + Oxygen <=> Pyridoxal + Hydrogen peroxide (R01711, EC 1.4.3.5). Catalysed by pyridoxamine 5'-phosphate oxidase: pdxH.
Pyridoxine => Pyridoxine phosphate. ATP + Pyridoxine <=> ADP + Pyridoxine phosphate (R01909, EC 2.7.1.35). Catalysed by pyridoxine kinase: pdxY.
Pyridoxamine phosphate => Pyridoxal phosphate. Pyridoxamine phosphate + H2O + Oxygen <=> Pyridoxal phosphate + Ammonia + Hydrogen peroxide (R00277, EC 1.4.3.5). Catalysed by pyridoxamine 5'-phosphate oxidase: pdxH.
Pyridoxamine <=> Pyridoxal. Pyridoxamine + H2O + Oxygen <=> Pyridoxal + Ammonia + Hydrogen peroxide (R01710, EC 1.4.3.5). Catalysed by pyridoxamine 5'-phosphate oxidase: pdxH.
Pyridoxamine => Pyridoxamine phosphate. ATP + Pyridoxamine <=> ADP + Pyridoxamine phosphate (R02493, EC 2.7.1.35). Catalysed by pyridoxine kinase: pdxY.

## Modules complete in this genome
Pyridoxal phosphate biosynthesis, erythrose-4P => pyridoxal-P (M00124)
